Organism: Davidia involucrata
Source: MapMan bin assignment (PLAZA 5.0)

Genes assigned to this bin (1):
- Dinv34936

MapMan bin: Cellular respiration > oxidative phosphorylation > NADH dehydrogenase complex > non-core modules > alpha subcomplex > component NDUFA7
Identifier: 2.4.1.4.1.6
Parent bin: Cellular respiration > oxidative phosphorylation > NADH dehydrogenase complex > non-core modules > alpha subcomplex
